Pathway: Zeatin biosynthesis - Cucumis melo (muskmelon)
KEGG pathway cmo00908
Organism: Cucumis melo (muskmelon) (Eukaryotes > Plants > Eudicots > Cucumber family)
Genes are placed on KEGG's reference pathway by orthology. The organism may not use every step.
Class: Metabolism > Metabolism of terpenoids and polyketides

[Reactions]
Dimethylallyl diphosphate + tRNA => tRNA containing 6-isopentenyladenosine. Dimethylallyl diphosphate + tRNA adenine <=> Diphosphate + tRNA containing 6-isopentenyladenosine (R01122, EC 2.5.1.75). Catalysed by tRNA dimethylallyltransferase: 103500335, 103492926.
UDP-glucose + cis-Zeatin => O-beta-D-Glucopyranosyl-cis-zeatin + UDP. UDP-glucose + cis-Zeatin <=> UDP + O-beta-D-Glucopyranosyl-cis-zeatin (R07260, EC 2.4.1.215). Catalysed by cis-zeatin O-glucosyltransferase: 103495883, 103495878, 103495879.
Dimethylallyl diphosphate + AMP => N6-(delta2-Isopentenyl)-adenosine 5'-monophosphate. Dimethylallyl diphosphate + AMP <=> Diphosphate + N6-(delta2-Isopentenyl)-adenosine 5'-monophosphate (R04038, EC 2.5.1.27). Catalysed by adenylate dimethylallyltransferase (cytokinin synthase): 103489774, 103497923, 107990777, 103488599, 103492689, 103483750.
N6-(delta2-Isopentenyl)-adenosine 5'-monophosphate => trans-Zeatin riboside monophosphate. N6-(delta2-Isopentenyl)-adenosine 5'-monophosphate + [Reduced NADPH---hemoprotein reductase] + Oxygen <=> trans-Zeatin riboside monophosphate + [Oxidized NADPH---hemoprotein reductase] + H2O (R08055). Catalysed by cytokinin trans-hydroxylase: 103498598, 103500156.
Dihydrozeatin + UDP-glucose => UDP + Dihydrozeatin-O-glucoside. Dihydrozeatin + UDP-glucose <=> Dihydrozeatin-O-glucoside + UDP (R08076, EC 2.4.1.-). Catalysed by UDP-glucosyltransferase 73C: 103486530, 103502864, 103487138, 103487137.
N6-(Delta2-Isopentenyl)-adenine => 3-Methyl-2-butenal + Adenine. N6-(Delta2-Isopentenyl)-adenine + H2O + Acceptor <=> Adenine + 3-Methyl-2-butenal + Reduced acceptor (R05708, EC 1.5.99.12). Catalysed by cytokinin dehydrogenase: 103502439, 103498521, 103492529, 103492330, 103486946, 103488003, 103493699, 103488756.
Dimethylallyl diphosphate + ATP => Isopentenyladenosine-5'-triphosphate. Dimethylallyl diphosphate + ATP <=> Isopentenyladenosine-5'-triphosphate + Diphosphate (R08051, EC 2.5.1.112). Catalysed by adenylate dimethylallyltransferase (cytokinin synthase): 103489774, 103497923, 107990777, 103488599, 103492689, 103483750.
Isopentenyladenosine-5'-triphosphate => trans-Zeatin riboside triphosphate. Isopentenyladenosine-5'-triphosphate + [Reduced NADPH---hemoprotein reductase] + Oxygen <=> trans-Zeatin riboside triphosphate + [Oxidized NADPH---hemoprotein reductase] + H2O (R08053). Catalysed by cytokinin trans-hydroxylase: 103498598, 103500156.
Isopentenyladenosine-5'-diphosphate => trans-Zeatin riboside diphosphate. Isopentenyladenosine-5'-diphosphate + [Reduced NADPH---hemoprotein reductase] + Oxygen <=> trans-Zeatin riboside diphosphate + [Oxidized NADPH---hemoprotein reductase] + H2O (R08054). Catalysed by cytokinin trans-hydroxylase: 103498598, 103500156.
Dimethylallyl diphosphate + ADP => Isopentenyladenosine-5'-diphosphate. Dimethylallyl diphosphate + ADP <=> Isopentenyladenosine-5'-diphosphate + Diphosphate (R08052, EC 2.5.1.112). Catalysed by adenylate dimethylallyltransferase (cytokinin synthase): 103489774, 103497923, 107990777, 103488599, 103492689, 103483750.
